D-erythroascorbate biosynthesis in Colletotrichum trifolii

Class: Cofactor biosynthesis. Proteins placed by automatic annotation (unreviewed entries).

Sub-pathway: dehydro-D-arabinono-1,4-lactone from D-arabinose
Step 2 of 2: D-arabinono-1,4-lactone oxidase (EC 1.1.3.37). Genes: alo-1-0 (CTRI78_v011184, A0A4R8QJ43), alo-1-1 (CTRI78_v003996, A0A4R8RIP8)
  D-arabinono-1,4-lactone + O2 = dehydro-D-arabinono-1,4-lactone + H2O2 + H(+) [RHEA:23756]
